# RNA processing > pre-mRNA splicing > U2-type-intron-specific major spliceosome > U2 small nuclear ribonucleoprotein particle (snRNP) > splicing factor 3A complex > component SF3A3

Organism: Hordeum vulgare
Source: MapMan bin assignment (PLAZA 5.0)

Genes assigned to this bin (1):
- Horvu_MOREX_3H01G373600

Identifier: 16.2.1.2.3.3
Parent bin: RNA processing > pre-mRNA splicing > U2-type-intron-specific major spliceosome > U2 small nuclear ribonucleoprotein particle (snRNP) > splicing factor 3A complex
